Itgb4
Organism: Mus musculus (translated from human by orthology)
Evidence: text mining, prediction, high-throughput screens or automatic expansion of pathway diagrams; not curated as such by hand
Identifier: A2A863
Protein name: Integrin beta-4

Text-mined or predicted regulation:
1. Phosphorylation at Tyr1560 by Anxa7 [REACH, RLIMS-P, Sparser; PMID 26918348, 31242404]